# Protein modification > glycosylation > N-linked glycosylation > complex N-glycan maturation > beta-1,2-xylosyltransferase

Organism: Solanum lycopersicum
Source: MapMan bin assignment (MapMan store resource 539)

Genes assigned to this bin (1):
- LOC101253606 (beta-(1,2)-xylosyltransferase)

Identifier: 18.1.1.6.7
Parent bin: Protein modification > glycosylation > N-linked glycosylation > complex N-glycan maturation
